Organism: Rugosimonospora africana. Proteins placed by automatic annotation (unreviewed entries).

Sub-pathway: 2,5-dioxopentanoate from D-glucarate
Step 2 of 2: 5-dehydro-4-deoxyglucarate dehydratase (EC 4.2.1.41). Genes: Raf01_28300 (A0A8J3QPH3)
  5-dehydro-4-deoxy-D-glucarate + H(+) = 2,5-dioxopentanoate + CO2 + H2O [RHEA:24608]

Pathway: D-glucarate degradation (carbohydrate acid metabolism) in Rugosimonospora africana.
